Pathway: Alanine, aspartate and glutamate metabolism - Gasterosteus aculeatus (three-spined stickleback)
KEGG pathway gat00250
Organism: Gasterosteus aculeatus (three-spined stickleback) (Eukaryotes > Animals > Fishes > other Teleostei)
Genes are placed on KEGG's reference pathway by orthology. The organism may not use every step.
Class: Metabolism > Amino acid metabolism

GABA (gamma-Aminobutyrate) shunt (module M00027, complete in this genome):
Step 1: L-Glutamate => 4-Aminobutanoate. L-Glutamate <=> 4-Aminobutanoate + CO2 (R00261, EC 4.1.1.15). Catalysed by glutamate decarboxylase: 120833981, 120816140, gad2 (120811484), 120815608.
Step 2: 4-Aminobutanoate <=> Succinate semialdehyde. 4-Aminobutanoate + 2-Oxoglutarate <=> Succinate semialdehyde + L-Glutamate (R01648, EC 2.6.1.19). Catalysed by 4-aminobutyrate aminotransferase / (S)-3-amino-2-methylpropionate transaminase: abat (120828303).
Step 3: Succinate semialdehyde => Succinate. Succinate semialdehyde + NAD+ + H2O <=> Succinate + NADH + H+ (R00713, EC 1.2.1.24). Catalysed by succinate-semialdehyde dehydrogenase: aldh5a1 (120810591).

Further reactions:
  L-Glutamate <=> Ammonia + 2-Oxoglutarate. L-Glutamate + NAD+ + H2O <=> 2-Oxoglutarate + Ammonia + NADH + H+ (R00243, EC 1.4.1.3). Catalysed by glutamate dehydrogenase (NAD(P)+): glud1b (120818999), 120820466.
  L-Glutamate <=> Ammonia + 2-Oxoglutarate. L-Glutamate + NADP+ + H2O <=> 2-Oxoglutarate + Ammonia + NADPH + H+ (R00248, EC 1.4.1.3). Catalysed by glutamate dehydrogenase (NAD(P)+): glud1b, 120820466.
  L-Glutamate => L-Glutamine. ATP + L-Glutamate + Ammonia <=> ADP + Orthophosphate + L-Glutamine (R00253, EC 6.3.1.2). Catalysed by glutamine synthetase: 120832202, glulb (120823520), glula (120815771).
  L-Glutamine => Ammonia + L-Glutamate. L-Glutamine + H2O <=> L-Glutamate + Ammonia (R00256, EC 3.5.1.2, 6.3.5.5). Catalysed by glutaminase: glsb (120834094), gls2b (120834583), 120829699, 120826653; carbamoyl-phosphate synthase / aspartate carbamoyltransferase / dihydroorotase: cad (120807858).
  Ammonia => Carbamoyl phosphate. 2 ATP + Ammonia + CO2 + H2O <=> 2 ADP + Orthophosphate + Carbamoyl phosphate (R00149, EC 6.3.4.16). Catalysed by carbamoyl-phosphate synthase (ammonia): cps1 (120834388).
  L-Glutamine => Carbamoyl phosphate. 2 ATP + L-Glutamine + HCO3- + H2O <=> 2 ADP + Orthophosphate + L-Glutamate + Carbamoyl phosphate (R00575, EC 6.3.5.5). Catalysed by carbamoyl-phosphate synthase / aspartate carbamoyltransferase / dihydroorotase: cad.
  2-Oxoglutaramate => 2-Oxoglutarate. 2-Oxoglutaramate + H2O <=> 2-Oxoglutarate + Ammonia (R00269, EC 3.5.1.3). Catalysed by omega-amidase: nit2 (120823558).
  L-Glutamine => D-Glucosamine 6-phosphate. L-Glutamine + D-Fructose 6-phosphate <=> L-Glutamate + D-Glucosamine 6-phosphate (R00768, EC 2.6.1.16). Catalysed by glutamine---fructose-6-phosphate transaminase (isomerizing): gfpt2 (120817443), gfpt1 (120830823).
  L-Glutamine => 5-Phosphoribosylamine. 5-Phosphoribosylamine + Diphosphate + L-Glutamate <=> L-Glutamine + 5-Phospho-alpha-D-ribose 1-diphosphate + H2O (R01072, EC 2.4.2.14). Catalysed by amidophosphoribosyltransferase: ppat (120824156).
  (S)-1-Pyrroline-5-carboxylate <=> L-Glutamate. (S)-1-Pyrroline-5-carboxylate + NAD+ + 2 H2O <=> L-Glutamate + NADH + H+ (R00707, EC 1.2.1.88). Catalysed by 1-pyrroline-5-carboxylate dehydrogenase: 120835387, 120835862.
  (S)-1-Pyrroline-5-carboxylate <=> L-Glutamate. (S)-1-Pyrroline-5-carboxylate + NADP+ + 2 H2O <=> L-Glutamate + NADPH + H+ (R00708, EC 1.2.1.88). Catalysed by 1-pyrroline-5-carboxylate dehydrogenase: 120835387, 120835862.
  Citrate => beta-Citryl-L-glutamate. ATP + Citrate + L-Glutamate <=> ADP + Orthophosphate + beta-Citryl-L-glutamate (R10677, EC 6.3.1.17). Catalysed by beta-citrylglutamate/N-acetylaspartylglutamate synthase: rimkla (120828693).
  L-Alanine <=> Pyruvate. L-Alanine + 2-Oxoglutarate <=> Pyruvate + L-Glutamate (R00258, EC 2.6.1.2). Catalysed by alanine transaminase: 120824075, gpt2 (120810948), si:ch211-217a12.1 (120811493), gpt (120815672), 120815864.
  L-Alanine => Pyruvate. L-Alanine + Glyoxylate <=> Pyruvate + Glycine (R00369, EC 2.6.1.44). Catalysed by alanine-glyoxylate transaminase / (R)-3-amino-2-methylpropionate-pyruvate transaminase: 120831469, 120831470; alanine-glyoxylate transaminase / serine-glyoxylate transaminase / serine-pyruvate transaminase: agxta (120823713), agxtb (120815749).
  2-Oxosuccinamate => Oxaloacetate. 2-Oxosuccinamate + H2O <=> Oxaloacetate + Ammonia (R00348, EC 3.5.1.3). Catalysed by omega-amidase: nit2.
  L-Aspartate <=> Oxaloacetate. L-Aspartate + 2-Oxoglutarate <=> Oxaloacetate + L-Glutamate (R00355, EC 2.6.1.1). Catalysed by aspartate aminotransferase, cytoplasmic: got1l1 (120830602), got1 (120820706), 120813083; aspartate aminotransferase, mitochondrial: 120833472.
  L-Aspartate => Oxaloacetate. L-Aspartate + H2O + Oxygen <=> Oxaloacetate + Ammonia + Hydrogen peroxide (R00357, EC 1.4.3.2). Catalysed by L-amino-acid oxidase: 120823029, il4i1 (120814801).
  D-Aspartate => Oxaloacetate. D-Aspartate + H2O + Oxygen <=> Oxaloacetate + Ammonia + Hydrogen peroxide (R00359, EC 1.4.3.1). Catalysed by D-aspartate oxidase: ddo (120833285).
  L-Asparagine => L-Aspartate. L-Asparagine + H2O <=> L-Aspartate + Ammonia (R00485, EC 3.5.1.1). Catalysed by L-asparaginase / beta-aspartyl-peptidase: si:dkey-103j14.5 (120820321), asrgl1 (120820977).
  L-Aspartate => N-Acetyl-L-aspartate. Acetyl-CoA + L-Aspartate <=> CoA + N-Acetyl-L-aspartate (R00487, EC 2.3.1.17). Catalysed by aspartate N-acetyltransferase: nat8l (120823021), 120825478.
  N-Acetyl-L-aspartate => L-Aspartate. N-Acetyl-L-aspartate + H2O <=> Acetate + L-Aspartate (R00488, EC 3.5.1.15). Catalysed by aspartoacylase: aspa (120821462).
  L-Aspartate <=> L-Asparagine. ATP + L-Aspartate + L-Glutamine + H2O <=> AMP + Diphosphate + L-Asparagine + L-Glutamate (R00578, EC 6.3.5.4). Catalysed by asparagine synthase (glutamine-hydrolysing): asns (120826689).
  L-Aspartate => N6-(1,2-Dicarboxyethyl)-AMP. GTP + IMP + L-Aspartate <=> GDP + Orthophosphate + N6-(1,2-Dicarboxyethyl)-AMP (R01135, EC 6.3.4.4). Catalysed by adenylosuccinate synthase: adss1 (120832555), 120820661, adssl (120822441).
  N6-(1,2-Dicarboxyethyl)-AMP => Fumarate. N6-(1,2-Dicarboxyethyl)-AMP <=> Fumarate + AMP (R01083, EC 4.3.2.2). Catalysed by adenylosuccinate lyase: adsl (120828215).
  L-Aspartate => N-Carbamoyl-L-aspartate. Carbamoyl phosphate + L-Aspartate <=> Orthophosphate + N-Carbamoyl-L-aspartate (R01397, EC 2.1.3.2). Catalysed by carbamoyl-phosphate synthase / aspartate carbamoyltransferase / dihydroorotase: cad.
  L-Aspartate => N-(L-Arginino)succinate. ATP + L-Citrulline + L-Aspartate <=> AMP + Diphosphate + N-(L-Arginino)succinate (R01954, EC 6.3.4.5). Catalysed by argininosuccinate synthase: ass1 (120832096).
  N-(L-Arginino)succinate => Fumarate. N-(L-Arginino)succinate <=> Fumarate + L-Arginine (R01086, EC 4.3.2.1). Catalysed by argininosuccinate lyase: asl (120821783).
  N-Acetyl-L-aspartate => N-Acetylaspartylglutamate. ATP + N-Acetyl-L-aspartate + L-Glutamate <=> ADP + Orthophosphate + N-Acetylaspartylglutamate (R10678, EC 6.3.2.41). Catalysed by beta-citrylglutamate/N-acetylaspartylglutamate synthase: rimkla.

Compounds on the reference map, across all species:
Ammonia; Pyruvate; L-Glutamate; 2-Oxoglutarate; Oxaloacetate; L-Alanine; Succinate; L-Aspartate; L-Glutamine; Fumarate; L-Asparagine; Citrate; Carbamoyl phosphate; Succinate semialdehyde; 4-Aminobutanoate; D-Glucosamine 6-phosphate; D-Aspartate; N-Carbamoyl-L-aspartate; 2-Oxoglutaramate; N-Acetyl-L-aspartate; 2-Oxosuccinamate; 5-Phosphoribosylamine; N-(L-Arginino)succinate; N6-(1,2-Dicarboxyethyl)-AMP; (S)-1-Pyrroline-5-carboxylate; N-Acetylaspartylglutamate; beta-Citryl-L-glutamate; N-Acetylaspartylglutamylglutamate

Modules complete in this genome:
  GABA (gamma-Aminobutyrate) shunt (M00027)

Related pathways:
  Glycolysis / Gluconeogenesis; Citrate cycle (TCA cycle); Arginine biosynthesis; Purine metabolism; Pyrimidine metabolism; Glycine, serine and threonine metabolism; Arginine and proline metabolism; Histidine metabolism; beta-Alanine metabolism; D-Amino acid metabolism; Glutathione metabolism; Amino sugar and nucleotide sugar metabolism; Pyruvate metabolism; Glyoxylate and dicarboxylate metabolism; Butanoate metabolism; Nicotinate and nicotinamide metabolism; Pantothenate and CoA biosynthesis; Porphyrin metabolism; Nitrogen metabolism
